Carbohydrate-active enzymes of one genome, by CAZy family (JGI protein ids).
Glycoside Hydrolases (GH) in 277 proteins; GlycosylTransferases (GT) in 103 proteins; Polysaccharide Lyases (PL) in 17 proteins; Carbohydrate Esterases (CE) in 31 proteins; Auxiliary Activitys (AA) in 104 proteins; Carbohydrate-Binding Modules (CBM) in 105 proteins

GH1 (1): 449215
GH2 (7): 343325; 410799; 381466; 207657; 394735; 440464; 393134
GH3 (15): 145689; 90736; 319121; 438212; 443802; 57350; 430812; 424049; 424216; 168248; 421151; 393152; 346179; 392574; 411687
GH5 (11): 344946; 437097; 308227; 68187; 5947; 419274; 308576; 315846; 380830; 430577; 377583
GH6 (3): 436089; 348515; 356787
GH6+CBM1 (1): 207654
GH7 (7): 15602; 435708; 211350; 134143; 313575; 347618; 92416
GH7+CBM1 (1): 86149
GH10 (6): 390556; 448983; 387486; 197467; 341165; 384642
GH10+CBM1 (1): 164660
GH11 (8): 342419; 366422; 406279; 317135; 390089; 420100; 319227; 419906
GH11+CBM1 (1): 440031
GH12 (5): 348133; 388092; 368775; 312649; 389174
GH12+GT2 (1): 308201
GH13 (7): 416727; 312877; 238367; 449619; 386226; 417207; 373586
GH13+GH133 (1): 304471
GH13+GT5 (1): 381185
GH15 (1): 180848
GH15+CBM20 (1): 308243
GH16 (14): 446325; 194312; 179506; 413143; 305680; 7907; 351055; 110709; 359935; 227312; 356995; 370811; 55833; 175604
GH16+CBM1 (1): 384549
GH17 (4): 38727; 416762; 443424; 386388
GH18 (7): 406289; 309822; 136993; 187468; 9813; 334877; 388117
GH18+CBM18 (1): 381930
GH18+CBM50 (1): 364005
GH20 (1): 388018
GH24 (1): 376848
GH27 (4): 326531; 168229; 390544; 332855
GH27+CBMnc (1): 189399
GH28 (1): 399885
GH30 (3): 429994; 428186; 348233
GH31 (9): 309587; 343394; 319765; 365097; 384144; 89027; 327453; 328746; 358599
GH32 (1): 374316
GH32+CBM38+GH32+GH32 (1): 442928
GH33 (1): 330444
GH35 (3): 401804; 342867; 404300
GH36 (1): 388145
GH37 (2): 223759; 4695
GH38 (1): 401272
GH39 (1): 365971
GH43 (7): 447671; 388377; 165990; 374383; 436968; 53759; 390752
GH43+CBM35 (2): 319073; 329516
GH43+CBM42 (1): 316602
GH43+CBM6 (3): 395751; 401299; 370348
GH43+CBM91 (5): 400067; 369352; 339660; 345455; 335717
GH43+CBMnc (1): 356985
GH43+GH43 (1): 439505
GH45 (1): 355776
GH45+CBM1 (1): 417553
GH47 (10): 393703; 141187; 209906; 420762; 135577; 390590; 366924; 335134; 416847; 156125
GH51 (3): 420951; 381177; 424029
GH53 (1): 336517
GH55 (10): 203553; 384361; 334898; 343194; 412788; 322008; 398035; 355643; 344810; 348160
GH62 (3): 241065; 341711; 419955
GH62+CBM1 (2): 430446; 351249
GH63 (1): 315477
GH64 (2): 397313; 444545
GH67 (1): 375716
GH71 (2): 200075; 344657
GH71+CBM24+CBM24 (1): 345966
GH71+CBM24+CBM24+CBM24 (1): 304882
GH72 (4): 435001; 160558; 379245; 366970
GH72+CBM43 (1): 413841
GH74+CBM1 (1): 418097
GH75 (2): 389495; 387793
GH76 (10): 395373; 303857; 442935; 397670; 310123; 62743; 227027; 312041; 109916; 408447
GH78 (2): 337667; 309245
GH79 (4): 409532; 366253; 445426; 341675
GH81 (1): 383475
GH88 (1): 399148
GH92 (2): 314230; 367032
GH93 (3): 396316; 432747; 381223
GH94 (1): 152151
GH95 (1): 428528
GH105 (1): 196674
GH114 (1): 445773
GH115 (3): 405505; 408365; 447952
GH125 (3): 412401; 12278; 194718
GH128 (3): 162382; 365159; 91879
GH131 (1): 390294
GH131+CBM1 (1): 308749
GH132 (2): 32362; 75947
GH135 (2): 437362; 371691
GH142+CBMnc (1): 338845
GH146 (1): 440427
GH152 (1): 41133
GH154 (2): 121649; 435996
GHnc (4): 376188; 418672; 23614; 359001
GT1 (11): 387381; 347054; 446169; 304534; 390386; 414464; 415207; 344602; 378246; 313638; 396524
GT2 (12): 306326; 318672; 377616; 368059; 394352; 395614; 179138; 315987; 426377; 3912; 412731; 312171
GT3 (1): 390705
GT4 (7): 369369; 309974; 373644; 386843; 342431; 437549; 160476
GT8 (5): 418694; 429072; 417496; 375345; 352246
GT15 (4): 376828; 66592; 312323; 236246
GT17 (1): 354189
GT20 (3): 21499; 150584; 165786
GT21 (1): 371955
GT22 (4): 405427; 231788; 69612; 370059
GT24 (1): 343439
GT31 (2): 138518; 191267
GT32 (6): 414003; 74373; 367129; 354312; 41663; 304901
GT33 (1): 333627
GT34 (2): 179484; 432541
GT35 (1): 59687
GT39 (3): 163451; 447121; 53527
GT41 (1): 25359
GT48 (1): 144482
GT50 (1): 340985
GT55 (1): 386753
GT57 (2): 338936; 304944
GT58 (1): 389405
GT59 (1): 366029
GT62 (3): 440771; 220541; 351547
GT66 (1): 362031
GT69 (3): 303001; 197581; 329747
GT71 (4): 66798; 390096; 303855; 309918
GT76 (1): 207696
GT90 (5): 311070; 113082; 391808; 329289; 440691
GTnc (11): 395919; 164147; 381139; 377648; 381950; 399827; 400161; 117522; 364866; 399139; 360099
PL1 (7): 398854; 445962; 421281; 402848; 344954; 400059; 319904
PL3 (4): 329592; 317008; 433277; 401610
PL4 (2): 393123; 396984
PL9 (1): 439932
PL20 (1): 193632
PL26 (1): 332947
PL42 (1): 358556
CE1 (2): 426706; 387867
CE1+CBM1 (3): 446336; 349352; 375944
CE3 (2): 435710; 329634
CE3+CBM1 (1): 448535
CE4 (3): 233624; 388555; 434822
CE5 (5): 91746; 350695; 413829; 216013; 314306
CE5+CBM1 (1): 311917
CE8 (2): 65583; 421275
CE9 (1): 206187
CE12 (2): 346648; 402166
CE15 (2): 147150; 394358
CE16 (2): 389264; 343382
CEnc (1): 441879
CEnc+CBM1 (1): 336802
AA1 (8): 407824; 397207; 344826; 392298; 400191; 397500; 201211; 40455
AA2 (2): 436630; 14076
AA3 (24): 73684; 217705; 429976; 442932; 412600; 391192; 442610; 419587; 447746; 327285; 439807; 414840; 406176; 54770; 315330; 381935; 335023; 338001; 305427; 369366; 309836; 369001; 446505; 242666
AA5 (1): 360155
AA6 (1): 394694
AA7 (3): 380854; 444464; 428871
AA8 (5): 423604; 200259; 321853; 404989; 348609
AA8+AA3 (1): 198007
AA8+AA3+CBM1 (1): 94521
AA9 (34): 207745; 240216; 424207; 393036; 390945; 168452; 403519; 442721; 369372; 435289; 402939; 419400; 309041; 405628; 312780; 335812; 404312; 429974; 217676; 21146; 213881; 147160; 309612; 407079; 127796; 166934; 117551; 439994; 142126; 428934; 426610; 39829; 176499; 146726
AA9+CBM1 (8): 303314; 422174; 372004; 121251; 338841; 388630; 73005; 215836
AA11 (5): 404471; 446356; 388188; 380562; 357337
AA12 (4): 144809; 59004; 206524; 430204
AA13+CBM20 (1): 377585
AA16 (4): 382381; 314286; 134104; 398935
CBM1 (4): 345403; 400162; 243518; 418376
CBM1+CE15 (1): 430098
CBM1+CE16 (1): 415545
CBM1+GH10 (1): 446741
CBM1+GH5 (1): 22114
CBM1+GH6 (1): 373930
CBM18 (2): 330967; 351021
CBM18+CBM18+CBM18 (1): 365020
CBM18+CBM18+CBM18+GH18 (1): 426902
CBM18+CBM18+GH18 (3): 332515; 437686; 392122
CBM18+CE4+CBM18+CBM18 (1): 107019
CBM18+GH16 (1): 316309
CBM18+GH18 (5): 408863; 326042; 394041; 348565; 432719
CBM21 (1): 316760
CBM35+GH26 (1): 421109
CBM38+GH32 (1): 146231
CBM48 (2): 314029; 385654
CBM48+GH13 (1): 415649
CBM50 (4): 39955; 431340; 197507; 400041
CBM50+CBM18+CBM18+CBM18 (1): 394330
CBM50+CBM18+CBM18+CBM18+CBM24+CBM24+CBM24 (1): 380930
CBM50+CBM18+CBM50 (1): 424784
CBM50+CBM18+GH18+CBM24 (1): 414446
CBM50+CBM24+CBM24 (1): 412196
CBM50+CBM50+CBM18+GH18 (3): 395117; 98386; 375765
CBM50+CBM50+CBM50 (2): 373207; 332214
CBM50+CBM50+CBM50+CBM50 (1): 409109
CBM50+CBM50+CBM50+CBM50+CBM50+CBM50 (1): 437684
CBM52 (2): 419156; 65244
CBMnc (1): 412173

Name of this entry: Chaetomium sp. MPI-CAGE-AT-0009 v1.0 (Chame1).